2021364.4 (emmamglass/Gardnerella_Pangenome): Folate biosynthesis
Organism: Bifidobacteriaceae bacterium N170
11 reactions and 4 genes.
The model file names no subsystems; reactions are grouped by the subsystem or pathway that their identifiers have in BiGG, VMH, KEGG or MetaCyc, so a group may be only a fragment of its pathway.
The model names genes by KEGG entries, such as str:Sterm_2941. These are probably homologs, not this organism's own genes.

1. Gtp 8,9-Hydrolase (rxn00302_c), EC 3.5.4.16
   H2O + GTP => Formamidopyrimidine nucleoside triphosphate + H+  (cytosol)
   Genes: str:Sterm_2941

2. Formamidopyrimidine Nucleoside Triphosphate Amidohydrolase (rxn03419_c), EC 3.5.4.16
   H2O + Formamidopyrimidine nucleoside triphosphate <=> 2,5-Diaminopyrimidine nucleoside triphosphate + Formate + H+  (cytosol)
   Genes: str:Sterm_2941

3. 2,5-Diaminopyrimidine Nucleoside Triphosphate Mutase (rxn03421_c), EC 3.5.4.16
   2,5-Diaminopyrimidine nucleoside triphosphate <=> 2,5-Diamino-6-(5'-triphosphoryl-3',4'-trihydroxy-2'-oxopentyl)- amino-4-oxopyrimidine  (cytosol)
   Genes: str:Sterm_2941

4. 2-Amino-4-Hydroxy-6-(Erythro-1,2,3-Trihydroxypropyl) Dihydropteridine Triphosphate Hydrolase (rxn03174_c), EC 3.5.4.16
   2,5-Diamino-6-(5'-triphosphoryl-3',4'-trihydroxy-2'-oxopentyl)- amino-4-oxopyrimidine => 7,8-Dihydroneopterin 3'-triphosphate + H2O  (cytosol)
   Genes: str:Sterm_2941

5. Aminodeoxychorismate Synthase (rxn20499_c), EC 2.6.1.85
   L-Glutamine + Chorismate <=> ADC + L-Glutamate  (cytosol)
   Genes: rha:RHA1_ro06665

6. Folylpolyglutamate synthase (rxn30129_c), EC 6.3.2.17
   ATP + L-Glutamate + Tetrahydrofolate <=> THF-L-glutamate + ADP + Phosphate + H+  (cytosol)
   Genes: gvg:HMPREF0421_21186

7. Tetrahydrofolyl-[Glu](n):L-glutamate gamma-ligase (ADP-forming) (rxn15454_c), EC 6.3.2.17
   ATP + L-Glutamate <=> ADP + Phosphate + THF-L-glutamate  (cytosol)
   Genes: gvg:HMPREF0421_21186

8. 7,8-dihydrofolate synthetase (rxn19488_c), EC 6.3.2.12, 6.3.2.17
   Dihydropteroate + ATP + L-Glutamate => ADP + Phosphate + H+ + Dihydrofolate  (cytosol)
   Genes: gvg:HMPREF0421_21186

9. 4-amino-4-deoxychorismate pyruvate-lyase (rxn03841_c), EC 4.1.3.38
   ADC => ABEE + Pyruvate + H+  (cytosol)

10. Dihydroneopterin Aldolase (rxn30368_c), EC 4.1.2.25
   Dihydroneopterin <=> Glycolaldehyde + 6-hydroxymethyl dihydropterin  (cytosol)
   Genes: gvh:HMPREF9231_1112

11. 2-amino-4-hydroxy-6-hydroxymethyldihydropteridine diphosphokinase (rxn30396_c), EC 2.7.6.3
   6-hydroxymethyl dihydropterin + ATP <=> 2-Amino-4-hydroxy-6-hydroxymethyl-7-8-dihydropteridinediphosphate + AMP + 2 H+  (cytosol)
   Genes: gvh:HMPREF9231_1112